tetrahydrofolate biosynthesis

Organism: Synechococcus elongatus PCC 7942
Source: SynelCyc 26.5
This pathway was predicted computationally in this organism.

Identifier: PWY-6614
Synonyms: folic acid biosynthesis; folate biosynthesis; THF biosynthesis
Pathway class: Folate Biosynthesis
Part of: superpathway of tetrahydrofolate biosynthesis
Linked pathways: a tetrahydrofolate -> folate polyglutamylation; 4-aminobenzoate -> 4-aminobenzoate biosynthesis; 6-hydroxymethyl-7,8-dihydropterin diphosphate -> 6-hydroxymethyl-dihydropterin diphosphate biosynthesis I; 5,6,7,8-tetrahydrofolate -> folate transformations I -> folate polyglutamylation
Evidence: computational

Steps:
1. 4-aminobenzoate + 6-hydroxymethyl-7,8-dihydropterin diphosphate => 7,8-dihydropteroate + diphosphate (EC 2.5.1.15; H2PTEROATESYNTH-RXN)
   enzyme: dihydropteroate synthase, encoded by folP (SYNPCC7942_2303)
2. L-glutamate + 7,8-dihydropteroate + ATP => H+ + 7,8-dihydrofolate monoglutamate + phosphate + ADP (EC 6.3.2.12; DIHYDROFOLATESYNTH-RXN)
   enzyme: dihydrofolate synthetase, encoded by folC (SYNPCC7942_0944); evidence: computational
3. a 7,8-dihydrofolate + NADPH + H+ => a tetrahydrofolate + NADP+ (EC 1.5.1.3; DIHYDROFOLATEREDUCT-RXN)
   enzyme: dihydrofolate reductase, gene not recorded; evidence: computational, PMID 15189570

Genes (2): folP, folC
